Sphingolipid metabolism in Vibrio sp. EJY3
Subsystem of Path2Models BMID000000140908, a genome-scale metabolic model of Vibrio sp. EJY3. It holds 4 reactions and 7 genes.
The model assigns no subsystems; reactions are grouped by the KEGG pathway of their KEGG reaction, so a group may be only a fragment of its pathway. Arrows are two-way because the pipeline did not curate directions.

reaction | equation | compartment | EC | gene rule | PMID
MNXR54757_i: Digalactosylceramide galactohydrolase | H2O + lactosyl-N-acylsphingosine <-> D-galactosyl-N-acylsphingosine + D-galactopyranose | intracellular | 3.2.1.22 | VEJY3_05670 or VEJY3_09535 or VEJY3_21461 or VEJY3_22581 | -
MNXR6417_i: Sulfatide sulfohydrolase | 2 H(+) + D-galactosyl-N-acylsphingosine + sulfate <-> galactosylceramide sulfate + H2O | intracellular | 3.1.6.1, 3.1.6.8 | VEJY3_19031 or VEJY3_24251 | -
MNXR59478_i: R06099 | H2O + lactosyl-N-acylsphingosine <-> beta-D-glucosyl-(1<->1)-ceramide + D-galactopyranose | intracellular | 3.2.1.23 | VEJY3_22596 | -
MNXR57570_i: UDP-galactose:beta-D-glucosyl-(1<->1)-ceramide beta-1,4-galactosyltransferase | H(+) + UDP + lactosyl-N-acylsphingosine <-> beta-D-glucosyl-(1<->1)-ceramide + UDP-alpha-D-galactose | intracellular | 2.4.1.274, 2.4.1.275 | VEJY3_22596 | -